One subsystem of EMBL GEMs Pseudoalteromonas byunsanensis JCM 12483, a genome-scale metabolic model of Pseudoalteromonas byunsanensis JCM 12483: 4 reactions and 3 genes.
The model file names no subsystems; reactions are grouped by the subsystem or pathway that their identifiers have in BiGG, VMH, KEGG or MetaCyc, so a group may be only a fragment of its pathway.

1. FMNH2 dependent monooxygenase
   Reduced FMN + O2 + Taurine → Aminoacetaldehyde + FMN + H+ + H2O + Sulfite  (cytosol)

2. Aminoacetaldehyde oxidation
   Aminoacetaldehyde + H2O + NAD+ → Glycine + 2 H+ + NADH  (cytosol)
   Genes: WP_070993370.1

3. Sulfite reductase (NADPH2), EC 1.8.1.2
   5 H+ + 3 NADPH + Sulfite → 3 H2O + Hydrogen sulfide + 3 NADP+  (cytosol)
   Genes: WP_070992686.1 and WP_070992687.1

4. Thiosulfate Reductase, EC 2.8.1.3
   2 Reduced glutathione + Thiosulfate ⇌ Oxidized glutathione + Hydrogen sulfide + Sulfite  (cytosol)

Subsystem: Sulfur metabolism